Organism: Musa acuminata
Source: MapMan bin assignment (PLAZA 5.0)

Magnesium dechelatase (5):
Ma01_g03010, Ma02_g05320, Ma03_g23060, Ma07_g18910, Ma08_g08020

Pheophytin pheophorbide hydrolase (1):
Ma08_g17060

Pheophorbide a oxygenase (1):
Ma04_g31690

Red catabolite reductase (1):
Ma09_g29720

MapMan bin: Coenzyme metabolism > chlorophyll metabolism > chlorophyll catabolism > PAO-phyllobilin pathway
Identifier: 7.13.2.5
Parent bin: Coenzyme metabolism > chlorophyll metabolism > chlorophyll catabolism
Child terms with annotated genes: Coenzyme metabolism > chlorophyll metabolism > chlorophyll catabolism > PAO-phyllobilin pathway > magnesium dechelatase (SGR) (5); Coenzyme metabolism > chlorophyll metabolism > chlorophyll catabolism > PAO-phyllobilin pathway > pheophytin pheophorbide hydrolase (PPH) (1); Coenzyme metabolism > chlorophyll metabolism > chlorophyll catabolism > PAO-phyllobilin pathway > pheophorbide a oxygenase (PAO) (1); Coenzyme metabolism > chlorophyll metabolism > chlorophyll catabolism > PAO-phyllobilin pathway > red chlorophyll catabolite reductase (RCCR) (1)
